Molybdopterin biosynthesis in Klebsiella pneumoniae subsp. ozaenae

Class: Cofactor biosynthesis. Proteins placed by automatic annotation (unreviewed entries).

Member: molybdopterin synthase (EC 2.8.1.12). Genes: moaE (NCTC5050_05597, A0A378BQY7)
  2 [molybdopterin-synthase sulfur-carrier protein]-C-terminal-Gly-aminoethanethioate + cyclic pyranopterin phosphate + H2O = molybdopterin + 2 [molybdopterin-synthase sulfur-carrier protein]-C-terminal Gly-Gly + 2 H(+) [RHEA:26333]
Member: molybdopterin adenylyltransferase (EC 2.7.7.75). Genes: mogA (NCTC5050_06734, A0A378C242)
  molybdopterin + ATP + H(+) = adenylyl-molybdopterin + diphosphate [RHEA:31331]
Member: molybdopterin molybdotransferase (EC 2.10.1.1). Genes: moeA_2 (NCTC5050_05528, A0A378BQB1), moeA_1 (NCTC5050_05527, A0A378BRN2)
  adenylyl-molybdopterin + molybdate = Mo-molybdopterin + AMP + H(+) [RHEA:35047]
Member: cyclic pyranopterin monophosphate synthase (EC 4.6.1.17). Genes: moaC (NCTC5050_05599, A0A377ZA74)
  (8S)-3',8-cyclo-7,8-dihydroguanosine 5'-triphosphate = cyclic pyranopterin phosphate + diphosphate [RHEA:49580]
Other members. Genes: moaD (NCTC5050_05598, A0A377Z8F8)
